Lipoprotein biosynthesis (N-acyl transfer) in Caedimonas varicaedens

Class: Protein modification. Proteins placed by automatic annotation (unreviewed entries).

Member: apolipoprotein N-acyltransferase (EC 2.3.1.269). Genes: lnt (Cva_01412, A0A0K8MFS9)
  N-terminal S-1,2-diacyl-sn-glyceryl-L-cysteinyl-[lipoprotein] + a glycerophospholipid = N-acyl-S-1,2-diacyl-sn-glyceryl-L-cysteinyl-[lipoprotein] + a 2-acyl-sn-glycero-3-phospholipid + H(+) [RHEA:48228]
